Pyrimidine synthesis in Micrococcus luteus 1058 MLUT
Subsystem of AGORA2 Micrococcus luteus 1058 MLUT, a genome-scale metabolic model of Micrococcus luteus 1058 MLUT, version 2.01. It holds 9 reactions and 13 genes.
Reactions are grouped by the subsystem they have in other AGORA2 strains.

reaction | equation | compartment | EC | gene rule | PMID
Carbamoyl-Phosphate Synthase (Glutamine-Hydrolysing) | 2 ATP + L-glutamine + H2O + Bicarbonate => 2 ADP + Carbamoyl phosphate + L-glutamate + 2 H+ + phosphate | cytoplasm | 6.3.5.5 | Micrococcus_luteus_1058_MLUT__.RAST.CDS.2280 and Micrococcus_luteus_1058_MLUT__.RAST.CDS.2279 | -
aspartate carbamoyltransferase | L-aspartate + Carbamoyl phosphate => N-Carbamoyl-L-aspartate + H+ + phosphate | cytoplasm | 2.1.3.2 | Micrococcus_luteus_1058_MLUT__.RAST.CDS.2283 | -
Dihydroorotase | (S)-dihydroorotate + H2O <=> N-Carbamoyl-L-aspartate + H+ | cytoplasm | 3.5.2.3 | Micrococcus_luteus_1058_MLUT__.RAST.CDS.2282 | -
CTP Synthase (Glutamine) | ATP + L-glutamine + H2O + UTP => ADP + CTP + L-glutamate + 2 H+ + phosphate | cytoplasm | 6.3.4.2 | Micrococcus_luteus_1058_MLUT__.RAST.CDS.1668 | -
dihydoorotic acid dehydrogenase (quinone8) | (S)-dihydroorotate + Ubiquinone-8 => Orotate + Ubiquinol-8 | cytoplasm | 1.3.5.2 | Micrococcus_luteus_1058_MLUT__.RAST.CDS.1576 | -
Orotidine-5-phosphate pyrophosphate phosphoribosyltransferase | Orotate + 5-Phospho-alpha-D-ribose 1-diphosphate => Orotidine 5-phosphate + Diphosphate | cytoplasm | 2.4.2.10 | Micrococcus_luteus_1058_MLUT__.RAST.CDS.1711 | -
Orotidine-5-Phosphate Decarboxylase | H+ + Orotidine 5-phosphate => CO2 + UMP | cytoplasm | 4.1.1.23 | Micrococcus_luteus_1058_MLUT__.RAST.CDS.2278 | -
dihydroorotic acid (menaquinone-8) | (S)-dihydroorotate + Menaquinone 8 => Menaquinol 8 + Orotate | cytoplasm | 1.3.5.2 | Micrococcus_luteus_1058_MLUT__.RAST.CDS.1576 | -
yUMP synthetase | alpha-D-Ribose 5-phosphate + uracil <=> H2O + Pseudouridine 5-phosphate | cytoplasm | 4.2.1.70 | (Micrococcus_luteus_1058_MLUT__.RAST.CDS.535 and Micrococcus_luteus_1058_MLUT__.RAST.CDS.563) or (unknown gene and Micrococcus_luteus_1058_MLUT__.RAST.CDS.939 and unknown gene and Micrococcus_luteus_1058_MLUT__.RAST.CDS.2181 and Micrococcus_luteus_1058_MLUT__.RAST.CDS.1658 and unknown gene) | -